Organism: Magnolia biondii
Source: MapMan bin assignment (PLAZA 5.0)

Genes assigned to this bin (1):
- MBI10_g06726_MAGBIO

MapMan bin: Phytohormone action > jasmonic acid > conjugation and degradation > SAM-dependent carboxyl methyltransferase
Identifier: 11.7.3.1
Parent bin: Phytohormone action > jasmonic acid > conjugation and degradation
